Lysine biosynthesis in Anoxybacillus flavithermus WK1

Genome GCF_000019045.1 (Bacilli); 9 of 12 orthologous groups present.

- MetL1, Aspartate kinase (COG0527; EC 2.7.2.4): AFLV_RS08815 (WP_041638521.1, 409 aa), AFLV_RS13785 (WP_012576134.1, 448 aa)
- Asd, Aspartate-semialdehyde dehydrogenase (COG0136; EC 1.2.1.11): AFLV_RS08820 (WP_041638522.1, 349 aa)
- DapA, 4-hydroxy-tetrahydrodipicolinate synthase (COG0329; EC 4.3.3.7): AFLV_RS08810 (WP_012575259.1, 289 aa)
- DapB, 4-hydroxy-tetrahydrodipicolinate reductase (COG0289; EC 1.17.1.8): AFLV_RS05980 (WP_041638238.1, 264 aa)
- DapD, Tetrahydrodipicolinate N-succinyltransferase (COG2171; EC 2.3.1.117): AFLV_RS09935 (WP_006321308.1, 235 aa)
- AbgB, N-acetyldiaminopimelate deacetylase (COG1473; EC 3.5.1.47): AFLV_RS09930 (WP_041638622.1, 378 aa), AFLV_RS11800 (WP_280109604.1, 391 aa)
- DapF, Diaminopimelate epimerase (COG0253; EC 5.1.1.7): AFLV_RS12530 (WP_041638956.1, 284 aa)
- LysA, Diaminopimelate decarboxylase (COG0019; EC 4.1.1.20): AFLV_RS05445 (WP_148205046.1, 439 aa)
- Saccharopine reductase, EC 1.5.1.10 (COG1748): AFLV_RS06660 (WP_019417796.1, 382 aa)
Not found in this genome: ARO8 (COG1167), LysX (COG0189), Lys2b (COG3320)
